Lipoteichoic acid biosynthesis in Lactobacillus psittaci DSM 15354

Class: Cell wall biogenesis. Proteins placed by automatic annotation (unreviewed entries).

Member: D-alanine--[D-alanyl-carrier protein] ligase (EC 6.2.1.54). Genes: dltA (FC23_GL001185, A0A0R1S2Y1)
  holo-[D-alanyl-carrier protein] + D-alanine + ATP = D-alanyl-[D-alanyl-carrier protein] + AMP + diphosphate [RHEA:55132]
Other members. Genes: FC23_GL001188 (A0A0R1S1S5), FC23_GL001186 (A0A0R1S856), dltC (FC23_GL001187, A0A0R1SCI4)
